Exchange and demand reactions in Streptobacillus hongkongensis DSM 26322
Subsystem of EMBL GEMs Streptobacillus hongkongensis DSM 26322, a genome-scale metabolic model of Streptobacillus hongkongensis DSM 26322. It holds 124 reactions.

Boundary reactions, extracellular space, both ways: D-Glucose; H2O; H+; 2-Oxobutanoate; 2-Phosphoglycolate; L-Leucine; 3'-AMP; 3'-cmp; 3'-GMP; L-alanine-D-glutamate-meso-2,6-diaminoheptanedioate; 4-Hydroxybenzaldehyde; 4-Hydroxybenzoate; L-Alanine; Chloride; L Arabinitol; Acetaldehyde; N-Acetyl-D-glucosamine; Acetate; Choline; N-Acetylneuraminate; Phosphate; Riboflavin; Ammonium; D-Alanyl-D-alanine; D-Alanine; L-Glutamine; L-Serine; L-Threonine; L-Arginine; Cys-Gly; Maltotriose; N-Acetyl-D-glucosamine(anhydrous)N-Acetylmuramic acid; Fe3+; L-Lysine; L-Phenylalanine; Potassium; L-Proline; Methanol; Butyrate (n-C4:0); Benzaldehyde; Calcium; Choline sulfate; Chorismate; N,N'-diacetylchitobiose; Magnesium; Mn2+; Co2+; Zinc; Succinate; Formate; Oxalate; CO2; L-Carnitine; Cu2+; O2; L-Glutamate; 2-Dehydro-3-deoxy-D-gluconate; Deoxyribose; DTMP; Ethanolamine; Ethanol; H2; Fe2+; Folate; D-Fructose; D-Glucose 1-phosphate; Sn-Glycero-3-phosphocholine; Sn-Glycero-3-phosphoethanolamine; Sn-Glycero-3-phospho-1-inositol; Glycerophosphoserine; Alpha-D-Galactose 1-phosphate; D-Galactose; D-Glucuronate; D-Glyceraldehyde; Glycine betaine; Glycerol; Guanine; Hydrogen sulfide; L-Histidine; Hypoxanthine; L-Isoleucine; Myo-Inositol; Lactose; Maltoheptaose; D-Mannose 1-phosphate; D-Mannose; Two linked disacharide pentapeptide murein units (uncrosslinked, middle of chain); Two disacharide linked murein units, pentapeptide crosslinked tetrapeptide (A2pm->D-ala) (middle of chain); Three disacharide linked murein units (pentapeptide crosslinked tetrapeptide (A2pm->D-ala) tetrapeptide corsslinked tetrapeptide (A2pm->D-ala)) (middle of chain); Two disacharide linked murein units, tetrapeptide corsslinked tetrapeptide (A2pm->D-ala) (middle of chain); Three disacharide linked murein units (tetrapeptide crosslinked tetrapeptide (A2pm->D-ala) & tetrapeptide corsslinked tetrapeptide (A2pm->D-ala)) (middle of chain); Two linked disacharide pentapeptide and tetrapeptide murein units (uncrosslinked, middle of chain); Two linked disacharide tetrapeptide murein units (uncrosslinked, middle of chain); Two linked disacharide tetrapeptide and tripeptide murein units (uncrosslinked, middle of chain); Two linked disacharide pentapeptide and tripeptide murein units (uncrosslinked, middle of chain); L-Methionine; L methionine R oxide; Undecaprenyl diphosphate; NMN; Nitrite; UMP; Nitrate; (R)-Pantothenate; Propionate (n-C3:0); O-Phospho-L-serine; Putrescine; Pullulan (n=1200 repeat units, alpha-1,4 and alph-1,6 bounds); Pyruvate; Sulfate; L-Tryptophan; L-Tyrosine; L-Valine; Raffinose; Spermidine; D-Sorbitol; Sulfur; Sucrose; Thiamin; Thymine; L-Threonine O-3-phosphate; Toluene; Undecaprenyl phosphate; Xanthine.
Boundary reactions, cytosol, leaves the system: 5'-deoxyribose.